L-phenylalanine biosynthesis in Dyadobacter sediminis

Class: Amino-acid biosynthesis. Proteins placed by automatic annotation (unreviewed entries).

Sub-pathway: phenylpyruvate from prephenate
Step 1 of 1: prephenate dehydratase (EC 4.2.1.51); chorismate mutase (EC 5.4.99.5). Genes: pheA (FEM55_09700, A0A5R9KEF6)
  prephenate + H(+) = 3-phenylpyruvate + CO2 + H2O [RHEA:21648]
  chorismate = prephenate [RHEA:13897]
